# Faf1
Organism: Mus musculus (translated from human by orthology)
Evidence: text mining, prediction, high-throughput screens or automatic expansion of pathway diagrams; not curated as such by hand
Identifier: P54731
Protein name: FAS-associated factor 1

Text-mined or predicted regulation:
1. E2f4 (Transcription factor E2F4) regulates transcription of Faf1 [HTRIdb, PAZAR, DoRothEA confidence D; PMID 17531812]
2. Elf1 (ETS-related transcription factor Elf-1) induces transcription of Faf1 [ExTRI; PMID 15645134]
3. Nr3c2 induces transcription of Faf1 [ExTRI; PMID 14978255]
4. Tp73 (Tumor protein p73) regulates transcription of Faf1 [HTRIdb, ReMap, DoRothEA confidence D; PMID 21245298]
5. Transcription factors without a cited paper, each regulates transcription of Faf1: Adnp, Etv1, Foxk1, Gata1, Gtf2b, Kmt2a, Lef1, Sox2 [ReMap, DoRothEA confidence D]; Atf3, Max, Myc, Usf1, Usf2 [ENCODE-proximal]; Cebpa, Ctcf, Ets1, Fos, Foxa1, Foxp1, Hnf4a, Mitf, Spi1, Stat1, Tfap2c [PAZAR, DoRothEA confidence D]; E2f1, Egr1 [ENCODE-proximal, PAZAR, DoRothEA confidence D]; Gata2 [PAZAR, ReMap, DoRothEA confidence B]